Pathway: Porphyrin metabolism - Pseudomonas brenneri
KEGG pathway pbre00860
Organism: Pseudomonas brenneri (Prokaryotes > Bacteria > other Gammaproteobacteria > Pseudomonas)
Projected from a reference pathway through KEGG orthologs, so not all of it need apply to this organism.
Class: Metabolism > Metabolism of cofactors and vitamins

[Heme biosynthesis, plants and bacteria, glutamate => heme (module M00121, complete in this genome)]
Step 1: L-Glutamate => L-Glutamyl-tRNA(Glu). tRNA(Glu) + L-Glutamate + ATP <=> L-Glutamyl-tRNA(Glu) + Diphosphate + AMP (R05578, EC 6.1.1.17). Catalysed by glutamyl-tRNA synthetase: gltX (QDY63_10350).
Step 2: L-Glutamyl-tRNA(Glu) => (S)-4-Amino-5-oxopentanoate. L-Glutamyl-tRNA(Glu) + NADPH + H+ <=> (S)-4-Amino-5-oxopentanoate + tRNA(Glu) + NADP+ (R04109, EC 1.2.1.70). Catalysed by glutamyl-tRNA reductase: hemA (QDY63_05785).
Step 3: (S)-4-Amino-5-oxopentanoate => 5-Aminolevulinate. 5-Aminolevulinate <=> (S)-4-Amino-5-oxopentanoate (R02272, EC 5.4.3.8). Catalysed by glutamate-1-semialdehyde 2,1-aminomutase: hemL (QDY63_25800).
Step 4: 5-Aminolevulinate => Porphobilinogen. 2 5-Aminolevulinate <=> Porphobilinogen + 2 H2O (R00036, EC 4.2.1.24). Catalysed by porphobilinogen synthase: hemB (QDY63_12380), hemB (QDY63_28875).
Step 5: Porphobilinogen => Hydroxymethylbilane. 4 Porphobilinogen + H2O <=> Hydroxymethylbilane + 4 Ammonia (R00084, EC 2.5.1.61). Catalysed by hydroxymethylbilane synthase: hemC (QDY63_28970).
Step 6: Hydroxymethylbilane => Uroporphyrinogen III. Hydroxymethylbilane <=> Uroporphyrinogen III + H2O (R03165, EC 4.2.1.75). Catalysed by uroporphyrinogen-III synthase: QDY63_28965.
Step 7: Uroporphyrinogen III => Coproporphyrinogen III. Uroporphyrinogen III <=> Coproporphyrinogen III + 4 CO2 (R03197, EC 4.1.1.37). Catalysed by uroporphyrinogen decarboxylase: hemE (QDY63_03415).
Step 8: Coproporphyrinogen III => Protoporphyrinogen IX. Coproporphyrinogen III + Oxygen <=> Protoporphyrinogen IX + 2 CO2 + 2 H2O (R03220, EC 1.3.3.3). Catalysed by coproporphyrinogen III oxidase: hemF (QDY63_01480). Alternatively: Coproporphyrinogen III + 2 S-Adenosyl-L-methionine <=> Protoporphyrinogen IX + 2 CO2 + 2 L-Methionine + 2 5'-Deoxyadenosine (R06895, EC 1.3.98.3). Catalysed by oxygen-independent coproporphyrinogen III oxidase: QDY63_13390, hemN (QDY63_13395), hemN (QDY63_20875).
Step 9: Protoporphyrinogen IX => Protoporphyrin. Protoporphyrinogen IX + 3 Acceptor <=> Protoporphyrin + 3 Reduced acceptor (R12605, EC 1.3.99.-). Catalysed by protoporphyrinogen IX oxidase: hemJ (QDY63_26880).
Step 10: Protoporphyrin => Heme. Protoporphyrin + Fe2+ <=> Heme + 2 H+ (R00310, EC 4.98.1.1). Catalysed by protoporphyrin/coproporphyrin ferrochelatase: hemH (QDY63_05875).

[Cobalamin biosynthesis, cobyrinate a,c-diamide => cobalamin (module M00122, complete in this genome)]
Step 1: Cob(II)yrinate a,c diamide => Adenosyl cobyrinate a,c diamide. 2 ATP + 2 Cob(II)yrinate a,c diamide + [Reduced NADPH---hemoprotein reductase] <=> 2 Triphosphate + 2 Adenosyl cobyrinate a,c diamide + [Oxidized NADPH---hemoprotein reductase] (R12184, EC 2.5.1.17). Catalysed by cob(I)alamin adenosyltransferase: QDY63_22745; cob(I)alamin adenosyltransferase: cobO (QDY63_08790).
Step 2: Adenosyl cobyrinate a,c diamide => Adenosyl cobyrinate hexaamide. Adenosyl cobyrinate a,c diamide + 4 L-Glutamine + 4 ATP + 4 H2O <=> Adenosyl cobyrinate hexaamide + 4 L-Glutamate + 4 Orthophosphate + 4 ADP (R05225, EC 6.3.5.10). Catalysed by adenosylcobyric acid synthase: QDY63_08815.
Step 3: Adenosyl cobyrinate hexaamide => Adenosyl cobinamide. ATP + Adenosyl cobyrinate hexaamide + (R)-1-Aminopropan-2-ol <=> ADP + Orthophosphate + Adenosyl cobinamide (R07302, EC 6.3.1.10). Catalysed by cobalamin biosynthesis protein CobC: cobD (QDY63_08810); adenosylcobinamide-phosphate synthase: cbiB (QDY63_08805).
Step 4: Adenosyl cobinamide => Adenosyl cobinamide phosphate. Adenosyl cobinamide + ATP <=> Adenosyl cobinamide phosphate + ADP (R05221, EC 2.7.1.156). Catalysed by adenosylcobinamide kinase / adenosylcobinamide-phosphate guanylyltransferase: cobU (QDY63_08820). Alternatively: Adenosyl cobinamide + GTP <=> Adenosyl cobinamide phosphate + GDP (R06558, EC 2.7.1.156). Catalysed by adenosylcobinamide kinase / adenosylcobinamide-phosphate guanylyltransferase: cobU.
  Alternative to steps 3-4: Adenosyl cobyrinate hexaamide => Adenosyl cobinamide phosphate. Adenosyl cobyrinate hexaamide + D-1-Aminopropan-2-ol O-phosphate + ATP <=> Adenosyl cobinamide phosphate + ADP + Orthophosphate (R06529, EC 6.3.1.10). Catalysed by cobalamin biosynthesis protein CobC: cobD; adenosylcobinamide-phosphate synthase: cbiB.
Step 5: Adenosyl cobinamide phosphate => Adenosine-GDP-cobinamide. Adenosyl cobinamide phosphate + GTP <=> Adenosine-GDP-cobinamide + Diphosphate (R05222, EC 2.7.7.62). Catalysed by adenosylcobinamide kinase / adenosylcobinamide-phosphate guanylyltransferase: cobU.
Step 6: New starting compound: Dimethylbenzimidazole => N1-(5-Phospho-alpha-D-ribosyl)-5,6-dimethylbenzimidazole. Nicotinate D-ribonucleotide + Dimethylbenzimidazole <=> Nicotinate + N1-(5-Phospho-alpha-D-ribosyl)-5,6-dimethylbenzimidazole + H+ (R04148, EC 2.4.2.21). Catalysed by nicotinate-nucleotide--dimethylbenzimidazole phosphoribosyltransferase: cobT (QDY63_08825).
Step 7: N1-(5-Phospho-alpha-D-ribosyl)-5,6-dimethylbenzimidazole => alpha-Ribazole. N1-(5-Phospho-alpha-D-ribosyl)-5,6-dimethylbenzimidazole + H2O <=> alpha-Ribazole + Orthophosphate (R04594, EC 3.1.3.73). Catalysed by alpha-ribazole phosphatase: cobC (QDY63_08830).
Step 8: Adenosine-GDP-cobinamide + alpha-Ribazole => Cobamide coenzyme. Cobamide coenzyme + GMP <=> Adenosine-GDP-cobinamide + alpha-Ribazole (R05223, EC 2.7.8.26). Catalysed by adenosylcobinamide-GDP ribazoletransferase: QDY63_08835.

[Siroheme biosynthesis, glutamyl-tRNA => siroheme (module M00846, complete in this genome)]
Step 1: L-Glutamyl-tRNA(Glu) => (S)-4-Amino-5-oxopentanoate. Reaction R04109 (hemA), as in step 2 of module M00121.
Step 2: (S)-4-Amino-5-oxopentanoate => 5-Aminolevulinate. Reaction R02272 (hemL), as in step 3 of module M00121.
Step 3: 5-Aminolevulinate => Porphobilinogen. Reaction R00036 (hemB), as in step 4 of module M00121.
Step 4: Porphobilinogen => Hydroxymethylbilane. Reaction R00084 (hemC), as in step 5 of module M00121.
Step 5: Hydroxymethylbilane => Uroporphyrinogen III. Reaction R03165 (QDY63_28965), as in step 6 of module M00121.
Step 6: Uroporphyrinogen III => Precorrin 2. 2 S-Adenosyl-L-methionine + Uroporphyrinogen III <=> 2 S-Adenosyl-L-homocysteine + Precorrin 2 (R03194, EC 2.1.1.107). Catalysed by uroporphyrin-III C-methyltransferase / precorrin-2 dehydrogenase / sirohydrochlorin ferrochelatase: cysG (QDY63_18280); uroporphyrin-III C-methyltransferase: cobA (QDY63_16970), cobA (QDY63_21085); uroporphyrin-III C-methyltransferase: QDY63_28960.
Step 7: Precorrin 2 => Sirohydrochlorin. Precorrin 2 + NAD+ <=> Sirohydrochlorin + NADH + H+ (R03947, EC 1.3.1.76). Catalysed by uroporphyrin-III C-methyltransferase / precorrin-2 dehydrogenase / sirohydrochlorin ferrochelatase: cysG.
Step 8: Sirohydrochlorin => Siroheme. Siroheme + 2 H+ <=> Fe2+ + Sirohydrochlorin (R02864, EC 4.99.1.4). Catalysed by uroporphyrin-III C-methyltransferase / precorrin-2 dehydrogenase / sirohydrochlorin ferrochelatase: cysG.

[Cobalamin biosynthesis, aerobic, uroporphyrinogen III => precorrin 2 => cobyrinate a,c-diamide (module M00925, partly present)]
Step 1: Uroporphyrinogen III => Precorrin 2. Reaction R03194 (cysG, cobA, QDY63_28960), as in step 6 of module M00846.
Step 2: Precorrin 2 => Precorrin 3A. S-Adenosyl-L-methionine + Precorrin 2 <=> S-Adenosyl-L-homocysteine + Precorrin 3A + H+ (R03948, EC 2.1.1.130). Catalysed by precorrin-2/cobalt-factor-2 C20-methyltransferase: QDY63_04345.
Step 3: Precorrin 3A => Precorrin 3B. Precorrin 3A + Oxygen + NADH + H+ <=> Precorrin 3B + NAD+ + H2O (R05217, EC 1.14.13.83). Catalysed by precorrin-3B synthase: cobG (QDY63_04335).
Step 4: Precorrin 3B => Precorrin 4. S-Adenosyl-L-methionine + Precorrin 3B <=> S-Adenosyl-L-homocysteine + Precorrin 4 (R05180, EC 2.1.1.131). Catalysed by cobalt-precorrin 5A hydrolase / cobalt-factor III methyltransferase / precorrin-3B C17-methyltransferase: cobJ (QDY63_04350).
Step 5: Precorrin 4 => Precorrin 5. S-Adenosyl-L-methionine + Precorrin 4 <=> S-Adenosyl-L-homocysteine + Precorrin 5 (R05181, EC 2.1.1.133). Catalysed by precorrin-4/cobalt-precorrin-4 C11-methyltransferase: cobM (QDY63_16510).
Step 6: Precorrin 5 => Precorrin 6X. Precorrin 6X + Acetate + S-Adenosyl-L-homocysteine <=> Precorrin 5 + S-Adenosyl-L-methionine + H2O (R05219, EC 2.1.1.152). Catalysed by precorrin-6A synthase: cobF (QDY63_18845).
Step 7: Precorrin 6X => Precorrin 6Y. Precorrin 6Y + NADP+ <=> Precorrin 6X + NADPH + H+ (R05150, EC 1.3.1.54). Catalysed by precorrin-6A/cobalt-precorrin-6A reductase: QDY63_04325.
Step 8: Precorrin 6Y => Precorrin 8X. 2 S-Adenosyl-L-methionine + Precorrin 6Y <=> 2 S-Adenosyl-L-homocysteine + Precorrin 8X + CO2 (R05149, EC 2.1.1.132). Catalysed by precorrin-6B C5,15-methyltransferase / cobalt-precorrin-6B C5,C15-methyltransferase: QDY63_04330.
Step 9: Precorrin 8X <=> Hydrogenobyrinate (R05177, EC 5.4.99.61). Catalysed by precorrin-8X/cobalt-precorrin-8 methylmutase: QDY63_04340.
Step 10: Hydrogenobyrinate => Hydrogenobyrinate a,c diamide. Hydrogenobyrinate + 2 L-Glutamine + 2 ATP + 2 H2O <=> Hydrogenobyrinate a,c diamide + 2 Orthophosphate + 2 L-Glutamate + 2 ADP (R05224, EC 6.3.5.9). Catalysed by cobyrinic acid a,c-diamide synthase: QDY63_08795.
Step 11: Hydrogenobyrinate a,c diamide => Cob(II)yrinate a,c diamide. Hydrogenobyrinate a,c diamide + Cobalt ion + ATP + H2O <=> Cob(II)yrinate a,c diamide + Orthophosphate + ADP + H+ (R05227, EC 6.6.1.2). Catalysed by cobaltochelatase CobN: cobN (QDY63_16485).

[Cobalamin biosynthesis, anaerobic, uroporphyrinogen III => sirohydrochlorin => cobyrinate a,c-diamide (module M00924, partly present)]
Step 1: Uroporphyrinogen III => Precorrin 2. Reaction R03194 (cysG, cobA, QDY63_28960), as in step 6 of module M00846.
Step 2: Precorrin 2 => Sirohydrochlorin. Reaction R03947 (cysG), as in step 7 of module M00846.
Step 3: Sirohydrochlorin => Cobalt-sirohydrochlorin. Reaction R05807. No gene is listed for this step.
Step 4: Cobalt-sirohydrochlorin => Cobalt-factor III. Cobalt-sirohydrochlorin + S-Adenosyl-L-methionine <=> Cobalt-factor III + S-Adenosyl-L-homocysteine (R05808, EC 2.1.1.151). Catalysed by precorrin-2/cobalt-factor-2 C20-methyltransferase: QDY63_04345.
Step 5: Cobalt-factor III => Cobalt-precorrin 4. S-Adenosyl-L-methionine + Cobalt-factor III + Reduced acceptor <=> S-Adenosyl-L-homocysteine + Cobalt-precorrin 4 + Acceptor (R11580, EC 2.1.1.272). Catalysed by cobalt-precorrin 5A hydrolase / cobalt-factor III methyltransferase / precorrin-3B C17-methyltransferase: cobJ.
Step 6: Cobalt-precorrin 4 => Cobalt-precorrin 5A. Cobalt-precorrin 4 + S-Adenosyl-L-methionine <=> Cobalt-precorrin 5A + S-Adenosyl-L-homocysteine (R05810, EC 2.1.1.271). Catalysed by precorrin-4/cobalt-precorrin-4 C11-methyltransferase: cobM.
Step 7: Cobalt-precorrin 5A => Cobalt-precorrin 5B. Cobalt-precorrin 5A + H2O <=> Cobalt-precorrin 5B + Acetaldehyde (R07772, EC 3.7.1.12). Catalysed by cobalt-precorrin 5A hydrolase: QDY63_16505; cobalt-precorrin 5A hydrolase / cobalt-factor III methyltransferase / precorrin-3B C17-methyltransferase: cobJ.
Step 8: Cobalt-precorrin 5B => Cobalt-precorrin 6. Reaction R07773. No gene is listed for this step.
Step 9: Cobalt-precorrin 6 => Cobalt-dihydro-precorrin 6. Cobalt-precorrin 6 + NADH + H+ <=> Cobalt-dihydro-precorrin 6 + NAD+ (R05812, EC 1.3.1.106). Catalysed by precorrin-6A/cobalt-precorrin-6A reductase: QDY63_04325.
Step 10: Cobalt-dihydro-precorrin 6 => Cobalt-precorrin 7. Cobalt-dihydro-precorrin 6 + S-Adenosyl-L-methionine <=> Cobalt-precorrin 7 + S-Adenosyl-L-homocysteine + CO2 (R07774, EC 2.1.1.196). Catalysed by precorrin-6B C5,15-methyltransferase / cobalt-precorrin-6B C5,C15-methyltransferase: QDY63_04330.
Step 11: Cobalt-precorrin 7 => Cobalt-precorrin 8. Cobalt-precorrin 7 + S-Adenosyl-L-methionine <=> Cobalt-precorrin 8 + S-Adenosyl-L-homocysteine (R07775, EC 2.1.1.289). Catalysed by precorrin-6B C5,15-methyltransferase / cobalt-precorrin-6B C5,C15-methyltransferase: QDY63_04330.
Step 12: Cobalt-precorrin 8 <=> Cobyrinate (R05814, EC 5.4.99.60). Catalysed by precorrin-8X/cobalt-precorrin-8 methylmutase: QDY63_04340.
Step 13: Cobyrinate => Cob(II)yrinate a,c diamide. Cobyrinate + 2 L-Glutamine + 2 ATP + 2 H2O <=> Cob(II)yrinate a,c diamide + 2 L-Glutamate + 2 ADP + 2 Orthophosphate (R05815, EC 6.3.5.11). Catalysed by cobyrinic acid a,c-diamide synthase: QDY63_08795.

[Further reactions]
  Coproporphyrin III => Fe-coproporphyrin III. Fe-coproporphyrin III + 2 H+ <=> Coproporphyrin III + Fe2+ (R11329, EC 4.99.1.9). Catalysed by protoporphyrin/coproporphyrin ferrochelatase: hemH.
  Siroheme => 12,18-Didecarboxysiroheme. Siroheme <=> 12,18-Didecarboxysiroheme + 2 CO2 (R12000, EC 4.1.1.111). Catalysed by siroheme decarboxylase: QDY63_16945, QDY63_16950, QDY63_16955, QDY63_16960.
  Cob(I)yrinate a,c diamide => Adenosyl cobyrinate a,c diamide. Cob(I)yrinate a,c diamide + ATP <=> Adenosyl cobyrinate a,c diamide + Triphosphate (R05220, EC 2.5.1.17). Catalysed by cob(I)alamin adenosyltransferase: QDY63_22745; cob(I)alamin adenosyltransferase: cobO.
  Uroporphyrinogen I => Coproporphyrinogen I. Uroporphyrinogen I <=> Coproporphyrinogen I + 4 CO2 (R04972, EC 4.1.1.37). Catalysed by uroporphyrinogen decarboxylase: hemE.
  Protoporphyrin => Magnesium protoporphyrin. ATP + Protoporphyrin + Magnesium cation + H2O <=> ADP + Orthophosphate + Magnesium protoporphyrin + 2 H+ (R03877, EC 6.6.1.1). Catalysed by magnesium chelatase subunit I: QDY63_16480.
  Fe2+ => Fe3+. Oxygen + 4 Fe2+ + 4 H+ <=> 4 Fe3+ + 2 H2O (R00078, EC 1.16.3.1). Catalysed by bacterioferritin: bfr (QDY63_23515), bfr (QDY63_26585).
  Heme => Heme O. Heme + H2O + trans,trans-Farnesyl diphosphate <=> Heme O + Diphosphate (R07411, EC 2.5.1.141). Catalysed by heme o synthase: cyoE (QDY63_01690), cyoE (QDY63_06240).
  Heme O => Heme A. Heme O + H2O + 2 Acceptor <=> Heme A + 2 Reduced acceptor (R07412, EC 1.17.99.9). Catalysed by heme a synthase: QDY63_01685.
  Heme => Biliverdin-IX-delta + Fe2+. Heme + 3 Reduced acceptor + 3 Oxygen <=> Biliverdin-IX-delta + CO + Fe2+ + 3 Acceptor + 3 H2O (R11816, EC 1.14.99.58). Catalysed by heme oxygenase (biliverdin-IX-beta and delta-forming): QDY63_23075; heme oxygenase (biliverdin-IX-beta and delta-forming): QDY63_23180.
  Heme => Biliverdin-IX-beta + Fe2+. Heme + 3 Reduced acceptor + 3 Oxygen <=> Biliverdin-IX-beta + CO + Fe2+ + 3 Acceptor + 3 H2O (R11817, EC 1.14.99.58). Catalysed by heme oxygenase (biliverdin-IX-beta and delta-forming): QDY63_23075; heme oxygenase (biliverdin-IX-beta and delta-forming): QDY63_23180.
  Dihydro-heme d1 => Heme d1. Dihydro-heme d1 + Acceptor <=> Heme d1 + Reduced acceptor (R12698). Catalysed by dihydro-heme d1 dehydrogenase: QDY63_16975.
  Cob(I)alamin => Cobamide coenzyme. ATP + Cob(I)alamin <=> Triphosphate + Cobamide coenzyme (R01492, EC 2.5.1.17). Catalysed by cob(I)alamin adenosyltransferase: QDY63_22745; cob(I)alamin adenosyltransferase: cobO.
  Cobinamide => Adenosyl cobinamide. ATP + Cobinamide <=> Triphosphate + Adenosyl cobinamide (R07268, EC 2.5.1.17). Catalysed by cob(I)alamin adenosyltransferase: QDY63_22745; cob(I)alamin adenosyltransferase: cobO.

[Modules complete in this genome]
  Heme biosynthesis, plants and bacteria, glutamate => heme (M00121)
  Cobalamin biosynthesis, cobyrinate a,c-diamide => cobalamin (M00122)
  Siroheme biosynthesis, glutamyl-tRNA => siroheme (M00846)
